CDP-diacylglycerol biosynthesis in Novosphingobium olei

Class: Phospholipid metabolism. Proteins placed by automatic annotation (unreviewed entries).

Sub-pathway: CDP-diacylglycerol from sn-glycerol 3-phosphate
Step 3 of 3: phosphatidate cytidylyltransferase (EC 2.7.7.41). Genes: HHL27_01715 (A0A7Y0BL73)
  a 1,2-diacyl-sn-glycero-3-phosphate + CTP + H(+) = a CDP-1,2-diacyl-sn-glycerol + diphosphate [RHEA:16229]
